Glycolysis in Flavobacterium cellulosilyticum

Class: Carbohydrate degradation. Proteins placed by automatic annotation (unreviewed entries).

Sub-pathway: D-glyceraldehyde 3-phosphate and glycerone phosphate from D-glucose
Step 2 of 4: glucose-6-phosphate isomerase (EC 5.3.1.9). Genes: pgi (E0F76_03590, A0A4R5CJ27)
  alpha-D-glucose 6-phosphate = beta-D-fructose 6-phosphate [RHEA:11816]
Step 3 of 4: diphosphate--fructose-6-phosphate 1-phosphotransferase (EC 2.7.1.90). Genes: E0F76_06360 (A0A4R5CI27)
  beta-D-fructose 6-phosphate + diphosphate = beta-D-fructose 1,6-bisphosphate + phosphate + H(+) [RHEA:13613]
Step 3 of 4: 6-phosphofructokinase (EC 2.7.1.11). Genes: pfkA (E0F76_12740, A0A4R5CCG4)
  beta-D-fructose 6-phosphate + ATP = beta-D-fructose 1,6-bisphosphate + ADP + H(+) [RHEA:16109]
Step 4 of 4: fructose-bisphosphate aldolase (EC 4.1.2.13). Genes: fbaA (E0F76_00365, A0A4R5CJ96)
  beta-D-fructose 1,6-bisphosphate = D-glyceraldehyde 3-phosphate + dihydroxyacetone phosphate [RHEA:14729]

Sub-pathway: D-glyceraldehyde 3-phosphate from glycerone phosphate
Step 1 of 1: triose-phosphate isomerase (EC 5.3.1.1). Genes: tpiA (E0F76_10390, A0A4V2YZH1)
  D-glyceraldehyde 3-phosphate = dihydroxyacetone phosphate [RHEA:18585]

Sub-pathway: pyruvate from D-glyceraldehyde 3-phosphate
Step 2 of 5: phosphoglycerate kinase (EC 2.7.2.3). Genes: pgk (E0F76_02850, A0A4V2Z059)
  (2R)-3-phosphoglycerate + ATP = (2R)-3-phospho-glyceroyl phosphate + ADP [RHEA:14801]
Step 3 of 5: phosphoglycerate mutase (2,3-diphosphoglycerate-dependent) (EC 5.4.2.11); phosphoglycerate mutase (2,3-diphosphoglycerate-independent) (EC 5.4.2.12). Genes: gpmI (E0F76_17805, A0A4V2YYQ5)
  (2R)-2-phosphoglycerate = (2R)-3-phosphoglycerate [RHEA:15901]
Step 4 of 5: phosphopyruvate hydratase (EC 4.2.1.11). Genes: eno (E0F76_04170, A0A4R5CLK5)
  (2R)-2-phosphoglycerate = phosphoenolpyruvate + H2O [RHEA:10164]
Step 5 of 5: pyruvate kinase (EC 2.7.1.40). Genes: pyk (E0F76_03625, A0A4R5CQE1)
  pyruvate + ATP = phosphoenolpyruvate + ADP + H(+) [RHEA:18157]
